Pathway: Aminoacyl-tRNA biosynthesis - Legionella hackeliae
KEGG pathway lha00970
Organism: Legionella hackeliae (Prokaryotes > Bacteria > other Gammaproteobacteria > Legionella)
The steps and any description are KEGG's general ones. This genome's genes are matched to them by orthology.
Class: Genetic Information Processing > Translation

[Reactions]
* L-Tyrosine => L-Tyrosyl-tRNA(Tyr). ATP + L-Tyrosine + tRNA(Tyr) <=> AMP + Diphosphate + L-Tyrosyl-tRNA(Tyr) (R02918, EC 6.1.1.1). Catalysed by tyrosyl-tRNA synthetase: tyrS (LHA_2788).
* L-Alanine => L-Alanyl-tRNA. ATP + L-Alanine + tRNA(Ala) <=> AMP + Diphosphate + L-Alanyl-tRNA (R03038, EC 6.1.1.7). Catalysed by alanyl-tRNA synthetase: alaS (LHA_2274).
* L-Arginine => L-Arginyl-tRNA(Arg). ATP + L-Arginine + tRNA(Arg) <=> AMP + Diphosphate + L-Arginyl-tRNA(Arg) (R03646, EC 6.1.1.19). Catalysed by arginyl-tRNA synthetase: argS (LHA_0662).
* L-Asparagine => L-Asparaginyl-tRNA(Asn). ATP + L-Asparagine + tRNA(Asn) <=> AMP + Diphosphate + L-Asparaginyl-tRNA(Asn) (R03648, EC 6.1.1.22). Catalysed by asparaginyl-tRNA synthetase: asnS (LHA_1048).
* L-Asparaginyl-tRNA(Asn) => L-Aspartyl-tRNA(Asn). L-Asparaginyl-tRNA(Asn) + L-Glutamate + Orthophosphate + ADP <=> L-Aspartyl-tRNA(Asn) + L-Glutamine + ATP + H2O (R04212, EC 6.3.5.6). Catalysed by aspartyl-tRNA(Asn)/glutamyl-tRNA(Gln) amidotransferase subunit A: gatA (LHA_1419); aspartyl-tRNA(Asn)/glutamyl-tRNA(Gln) amidotransferase subunit B: gatB (LHA_1418); aspartyl-tRNA(Asn)/glutamyl-tRNA(Gln) amidotransferase subunit C: gatC (LHA_1420).
* L-Cysteine => L-Cysteinyl-tRNA(Cys). ATP + L-Cysteine + tRNA(Cys) <=> AMP + Diphosphate + L-Cysteinyl-tRNA(Cys) (R03650, EC 6.1.1.16). Catalysed by cysteinyl-tRNA synthetase: cysS (LHA_1914).
* L-Glutamine => Glutaminyl-tRNA. ATP + L-Glutamine + tRNA(Gln) <=> AMP + Diphosphate + Glutaminyl-tRNA (R03652, EC 6.1.1.18). Catalysed by glutaminyl-tRNA synthetase: glnS (LHA_1915).
* Glutaminyl-tRNA => L-Glutamyl-tRNA(Gln). Glutaminyl-tRNA + L-Glutamate + Orthophosphate + ADP <=> L-Glutamyl-tRNA(Gln) + L-Glutamine + ATP + H2O (R03905, EC 6.3.5.7). Catalysed by aspartyl-tRNA(Asn)/glutamyl-tRNA(Gln) amidotransferase subunit A: gatA; aspartyl-tRNA(Asn)/glutamyl-tRNA(Gln) amidotransferase subunit B: gatB; aspartyl-tRNA(Asn)/glutamyl-tRNA(Gln) amidotransferase subunit C: gatC.
* Glycine => Glycyl-tRNA(Gly). ATP + Glycine + tRNA(Gly) <=> AMP + Diphosphate + Glycyl-tRNA(Gly) (R03654, EC 6.1.1.14). Catalysed by glycyl-tRNA synthetase alpha chain: glyQ (LHA_0761); glycyl-tRNA synthetase beta chain: glyS (LHA_0762).
* L-Histidine => L-Histidyl-tRNA(His). ATP + L-Histidine + tRNA(His) <=> AMP + Diphosphate + L-Histidyl-tRNA(His) (R03655, EC 6.1.1.21). Catalysed by histidyl-tRNA synthetase: hisS (LHA_1590).
* L-Isoleucine => L-Isoleucyl-tRNA(Ile). ATP + L-Isoleucine + tRNA(Ile) <=> AMP + Diphosphate + L-Isoleucyl-tRNA(Ile) (R03656, EC 6.1.1.5). Catalysed by isoleucyl-tRNA synthetase: ileS (LHA_2154).
* L-Leucine => L-Leucyl-tRNA. ATP + L-Leucine + tRNA(Leu) <=> AMP + Diphosphate + L-Leucyl-tRNA (R03657, EC 6.1.1.4). Catalysed by leucyl-tRNA synthetase: leuS (LHA_1834).
* L-Lysine => L-Lysyl-tRNA. ATP + L-Lysine + tRNA(Lys) <=> AMP + Diphosphate + L-Lysyl-tRNA (R03658, EC 6.1.1.6). Catalysed by lysyl-tRNA synthetase, class II: lysS (LHA_2244).
* L-Methionine => L-Methionyl-tRNA. ATP + L-Methionine + tRNA(Met) <=> AMP + Diphosphate + L-Methionyl-tRNA (R03659, EC 6.1.1.10). Catalysed by methionyl-tRNA synthetase: metG (LHA_0179), LHA_1352.
* L-Methionyl-tRNA + 10-Formyltetrahydrofolate <=> Tetrahydrofolate + N-Formylmethionyl-tRNA (R03940, EC 2.1.2.9). Catalysed by methionyl-tRNA formyltransferase: fmt (LHA_2885).
* L-Phenylalanine => L-Phenylalanyl-tRNA(Phe). ATP + L-Phenylalanine + tRNA(Phe) <=> AMP + Diphosphate + L-Phenylalanyl-tRNA(Phe) (R03660, EC 6.1.1.20). Catalysed by phenylalanyl-tRNA synthetase alpha chain: pheS (LHA_2744); phenylalanyl-tRNA synthetase beta chain: pheT (LHA_2743).
* L-Proline => L-Prolyl-tRNA(Pro). ATP + L-Proline + tRNA(Pro) <=> AMP + Diphosphate + L-Prolyl-tRNA(Pro) (R03661, EC 6.1.1.15). Catalysed by prolyl-tRNA synthetase: proS (LHA_0804).
* L-Serine => L-Seryl-tRNA(Ser). ATP + L-Serine + tRNA(Ser) <=> AMP + Diphosphate + L-Seryl-tRNA(Ser) (R03662, EC 6.1.1.11). Catalysed by seryl-tRNA synthetase: serS (LHA_0614).
* L-Threonine => L-Threonyl-tRNA(Thr). ATP + L-Threonine + tRNA(Thr) <=> AMP + Diphosphate + L-Threonyl-tRNA(Thr) (R03663, EC 6.1.1.3). Catalysed by threonyl-tRNA synthetase: thrS (LHA_2748).
* L-Tryptophan => L-Tryptophanyl-tRNA(Trp). ATP + L-Tryptophan + tRNA(Trp) <=> AMP + Diphosphate + L-Tryptophanyl-tRNA(Trp) (R03664, EC 6.1.1.2). Catalysed by tryptophanyl-tRNA synthetase: trpS (LHA_1853).
* L-Valine => L-Valyl-tRNA(Val). ATP + L-Valine + tRNA(Val) <=> AMP + Diphosphate + L-Valyl-tRNA(Val) (R03665, EC 6.1.1.9). Catalysed by valyl-tRNA synthetase: valS (LHA_2331).
* L-Aspartate => L-Aspartyl-tRNA(Asp). tRNA(Asp) + L-Aspartate + ATP <=> L-Aspartyl-tRNA(Asp) + Diphosphate + AMP (R05577, EC 6.1.1.12). Catalysed by aspartyl-tRNA synthetase: aspS (LHA_1682).
* L-Glutamate => L-Glutamyl-tRNA(Glu). tRNA(Glu) + L-Glutamate + ATP <=> L-Glutamyl-tRNA(Glu) + Diphosphate + AMP (R05578, EC 6.1.1.17). Catalysed by glutamyl-tRNA synthetase: gltX (LHA_0945).
* L-Serine => L-Seryl-tRNA(Sec). ATP + L-Serine + tRNA(Sec) <=> AMP + Diphosphate + L-Seryl-tRNA(Sec) (R08218, EC 6.1.1.11). Catalysed by seryl-tRNA synthetase: serS.

[Other genes on the map]
* LHA_tRNA31: tRNA-Ala [K14218]
* LHA_tRNA7: tRNA-Ala [K14218]
* LHA_tRNA19: tRNA-Ala [K14218]
* LHA_tRNA37: tRNA-Arg [K14219]
* LHA_tRNA24: tRNA-Arg [K14219]
* LHA_tRNA34: tRNA-Arg [K14219]
* LHA_tRNA9: tRNA-Arg [K14219]
* LHA_tRNA43: tRNA-Asn [K14220]
* LHA_tRNA13: tRNA-Asp [K14221]
* LHA_tRNA15: tRNA-Cys [K14222]
* LHA_tRNA26: tRNA-Gln [K14223]
* LHA_tRNA20: tRNA-Glu [K14224]
* LHA_tRNA21: tRNA-Glu [K14224]
* LHA_tRNA14: tRNA-Gly [K14225]
* LHA_tRNA4: tRNA-Gly [K14225]
* LHA_tRNA17: tRNA-Gly [K14225]
* LHA_tRNA10: tRNA-His [K14226]
* LHA_tRNA1: tRNA-Ile [K14227]
* LHA_tRNA11: tRNA-Leu [K14228]
* LHA_tRNA16: tRNA-Leu [K14228]
* LHA_tRNA28: tRNA-Leu [K14228]
* LHA_tRNA27: tRNA-Leu [K14228]
* LHA_tRNA39: tRNA-Leu [K14228]
* LHA_tRNA33: tRNA-Lys [K14229]
* LHA_tRNA18: tRNA-Lys [K14229]
* LHA_tRNA35: tRNA-Lys [K14229]
* LHA_tRNA23: tRNA-Met [K14230]
* LHA_tRNA29: tRNA-Met [K14230]
* LHA_tRNA42: tRNA-Met [K14230]
* LHA_tRNA40: tRNA-Phe [K14231]
* LHA_tRNA30: tRNA-Pro [K14232]
* LHA_tRNA41: tRNA-Pro [K14232]
* LHA_tRNA8: tRNA-Pro [K14232]
* LHA_tRNA38: tRNA-Ser [K14233]
* LHA_tRNA36: tRNA-Ser [K14233]
* LHA_tRNA25: tRNA-Ser [K14233]
* LHA_tRNA2: tRNA-Thr [K14234]
* LHA_tRNA5: tRNA-Thr [K14234]
* LHA_tRNA22: tRNA-Thr [K14234]
* LHA_tRNA6: tRNA-Trp [K14235]
* LHA_tRNA3: tRNA-Tyr [K14236]
* LHA_tRNA12: tRNA-Val [K14237]
* LHA_tRNA32: tRNA-Val [K14237]

[Compounds on the reference map, across all species]
L-Glutamate; Glycine; L-Alanine; L-Lysine; L-Aspartate; L-Arginine; L-Glutamine; L-Serine; L-Methionine; L-Tryptophan; L-Phenylalanine; L-Tyrosine; L-Cysteine; Tetrahydrofolate; L-Leucine; L-Histidine; L-Proline; L-Asparagine; L-Valine; L-Threonine; 10-Formyltetrahydrofolate; L-Isoleucine; L-Alanyl-tRNA; O-Phospho-L-serine; L-Lysyl-tRNA; L-Leucyl-tRNA; L-Arginyl-tRNA(Arg); Glutaminyl-tRNA; Glycyl-tRNA(Gly); L-Methionyl-tRNA; L-Seryl-tRNA(Ser); L-Valyl-tRNA(Val); L-Prolyl-tRNA(Pro); L-Tyrosyl-tRNA(Tyr); L-Aspartyl-tRNA(Asp); L-Glutamyl-tRNA(Glu); L-Histidyl-tRNA(His); L-Threonyl-tRNA(Thr); L-Cysteinyl-tRNA(Cys); L-Isoleucyl-tRNA(Ile); N-Formylmethionyl-tRNA; L-Asparaginyl-tRNA(Asn); L-Phenylalanyl-tRNA(Phe); L-Tryptophanyl-tRNA(Trp); L-Glutamyl-tRNA(Gln); L-Aspartyl-tRNA(Asn); L-Seryl-tRNA(Sec); L-Selenocysteinyl-tRNA(Sec); L-Pyrrolysine; O-Phosphoseryl-tRNA(Sec); O-Phosphoseryl-tRNA(Cys); L-Pyrrolysyl-tRNA(Pyl)

[Related pathways]
* Alanine, aspartate and glutamate metabolism; Glycine, serine and threonine metabolism; Cysteine and methionine metabolism; Valine, leucine and isoleucine biosynthesis; Lysine biosynthesis; Arginine and proline metabolism; Histidine metabolism; Tryptophan metabolism; Phenylalanine, tyrosine and tryptophan biosynthesis
